Clusters of the STRING functional association network
Organism: Papaver somniferum

Mixed, incl. Homeobox-leucine zipper protein GLABRA2/ANL2/PDF2/ATML1-like, and Sesquiterpene biosynthetic process: C5167_012946, C5167_014653, C5167_015806, C5167_004732, C5167_010803, C5167_033576, C5167_035416, C5167_048396, C5167_001140, C5167_002595, C5167_001865, C5167_043061, C5167_045580
Mixed, incl. Sesquiterpene biosynthetic process, and Domain of unknown function (DUF3598): C5167_014653, C5167_010803, C5167_033576, C5167_035416, C5167_001140, C5167_043061
Homeobox-leucine zipper protein GLABRA2/ANL2/PDF2/ATML1-like, and Auxin efflux carrier, plant type: C5167_012946, C5167_004732, C5167_048396, C5167_001865, C5167_045580
Homeobox-leucine zipper protein GLABRA2/ANL2/PDF2/ATML1-like, and Glycoside hydrolase, family 16, active site: C5167_037993, C5167_039238, C5167_018565, C5167_015543, C5167_023871, C5167_009297
T-complex 11, and Homeobox-leucine zipper protein GLABRA2/ANL2/PDF2/ATML1-like: C5167_013463, C5167_014696, C5167_032501, C5167_048914, C5167_049577
Rho GTPase-activating protein 1-5, and GTPase activation: C5167_020864, C5167_012169, C5167_006749, C5167_033346, C5167_050358, C5167_002782, C5167_043838, C5167_045543, C5167_047543, C5167_047441
Rho GTPase-activating protein 1-5, and Homeobox-leucine zipper protein GLABRA2/ANL2/PDF2/ATML1-like: C5167_006749, C5167_033346, C5167_050358, C5167_002782, C5167_047441
Rho GTPase activation protein: C5167_020864, C5167_012169, C5167_043838, C5167_045543, C5167_047543
Chloroplast relocation, and inositol-1,4,5-trisphosphate 5-phosphatase activity: C5167_017213, C5167_013961, C5167_005634, C5167_005009, C5167_022969, C5167_010966, C5167_032280, C5167_048661, C5167_050481, C5167_049920, C5167_000445
Chloroplast relocation: C5167_017213, C5167_013961, C5167_022969, C5167_010966, C5167_032280
Mixed, incl. inositol-1,4,5-trisphosphate 5-phosphatase activity, and MEKHLA domain: C5167_005634, C5167_005009, C5167_048661, C5167_050481, C5167_000445
Mixed, incl. Glucuronoxylan metabolic process, and Regulation of secondary cell wall biogenesis: C5167_037228, C5167_038064, C5167_038068, C5167_038595, C5167_039181, C5167_039557, C5167_041246, C5167_039957, C5167_041308, C5167_016908, C5167_018715, C5167_019687, C5167_013319, C5167_013096, C5167_013635, C5167_013201, C5167_013985, C5167_005039, C5167_004438, C5167_005779, C5167_006888, C5167_022121, C5167_023797, C5167_022785, C5167_024347, C5167_024598, C5167_009252, C5167_008984, C5167_009834, C5167_011128, C5167_010620, C5167_010609, C5167_032030, C5167_033669, C5167_033548, C5167_047960, C5167_048806, C5167_049107, C5167_049712, C5167_001184, C5167_001362, C5167_003237, C5167_003671, C5167_043195, C5167_044008
Glucuronoxylan metabolic process, and Cellulose biosynthesis: C5167_037228, C5167_038064, C5167_038068, C5167_038595, C5167_039181, C5167_039957, C5167_041308, C5167_016908, C5167_018715, C5167_019687, C5167_013201, C5167_013985, C5167_005779, C5167_006888, C5167_022121, C5167_023797, C5167_022785, C5167_009252, C5167_009834, C5167_010620, C5167_010609, C5167_033548, C5167_049107, C5167_049712, C5167_001184, C5167_003237, C5167_003671, C5167_044008
Glucuronoxylan metabolic process, and Cellulose biosynthesis: C5167_037228, C5167_038064, C5167_038068, C5167_038595, C5167_039957, C5167_041308, C5167_016908, C5167_013201, C5167_013985, C5167_005779, C5167_006888, C5167_022121, C5167_023797, C5167_009834, C5167_010620, C5167_010609, C5167_033548, C5167_049107, C5167_049712, C5167_001184, C5167_003237, C5167_003671, C5167_044008
Glucuronoxylan metabolic process, and Cellulose biosynthesis: C5167_037228, C5167_038064, C5167_038595, C5167_039957, C5167_041308, C5167_013201, C5167_013985, C5167_005779, C5167_006888, C5167_022121, C5167_010609, C5167_033548, C5167_049107, C5167_049712, C5167_001184, C5167_003237, C5167_003671, C5167_044008
Cellulose biosynthesis, and Glucuronoxylan metabolic process: C5167_037228, C5167_038595, C5167_013201, C5167_013985, C5167_005779, C5167_033548, C5167_049107, C5167_049712, C5167_003237, C5167_003671, C5167_044008
Cellulose biosynthesis, and Glycosyltransferase family 43: C5167_013201, C5167_005779, C5167_049107, C5167_003237, C5167_044008
tRNA 3-trailer cleavage, endonucleolytic, and Mitochondrial degradosome: C5167_017449, C5167_018671, C5167_019031, C5167_020725, C5167_019734, C5167_007125, C5167_007126, C5167_021824, C5167_022513, C5167_025245, C5167_043393
Regulation of secondary cell wall biogenesis, and Xylem development: C5167_039557, C5167_013319, C5167_013096, C5167_005039, C5167_004438, C5167_024347, C5167_008984, C5167_011128, C5167_032030, C5167_047960, C5167_048806, C5167_043195
Regulation of secondary cell wall biogenesis: C5167_039557, C5167_013319, C5167_004438, C5167_024347, C5167_008984
tRNA 3-trailer cleavage, endonucleolytic: C5167_018671, C5167_019031, C5167_019734, C5167_021824, C5167_022513
Mixed, incl. Xyloglucan biosynthetic process, and Zinc finger protein WIP: C5167_036641, C5167_040127, C5167_020133, C5167_013792, C5167_015539, C5167_004964, C5167_023811, C5167_032976, C5167_034372, C5167_034877, C5167_035486, C5167_048616, C5167_035584, C5167_000055, C5167_000126, C5167_000359, C5167_003066, C5167_003595, C5167_042341, C5167_003329, C5167_043540, C5167_043356, C5167_043831, C5167_044967
Mixed, incl. Xyloglucan biosynthetic process, and Zinc finger protein WIP: C5167_036641, C5167_020133, C5167_013792, C5167_004964, C5167_032976, C5167_034877, C5167_035486, C5167_048616, C5167_035584, C5167_000055, C5167_000126, C5167_000359, C5167_003066, C5167_003595, C5167_042341, C5167_003329, C5167_043540, C5167_043356, C5167_044967
Xyloglucan biosynthetic process, and Glycosyl transferase 64 domain: C5167_036641, C5167_020133, C5167_004964, C5167_032976, C5167_034877, C5167_035486, C5167_048616, C5167_035584, C5167_003595, C5167_042341, C5167_043540, C5167_043356
Xyloglucan biosynthetic process, and Glycosyl transferase family 2: C5167_004964, C5167_032976, C5167_048616, C5167_042341, C5167_043356
Glycosyl transferase family 2, and Exostosin, GT47 domain: C5167_040127, C5167_015539, C5167_023811, C5167_034372, C5167_043831
Mixed, incl. Glycoprotein, and Mannan endo-1,4-beta-mannosidase activity: C5167_036528, C5167_038607, C5167_039629, C5167_016863, C5167_017385, C5167_020893, C5167_020356, C5167_012242, C5167_013753, C5167_014396, C5167_005930, C5167_006167, C5167_023063, C5167_022556, C5167_024140, C5167_013508, C5167_008261, C5167_008259, C5167_008604, C5167_010145, C5167_010982, C5167_032003, C5167_011603, C5167_033544, C5167_032794, C5167_032334, C5167_032346, C5167_034498, C5167_033783, C5167_034395, C5167_034536, C5167_035041, C5167_035531, C5167_049277, C5167_049892, C5167_051184, C5167_001041, C5167_000402, C5167_001607, C5167_001299, C5167_001931, C5167_003082, C5167_042400, C5167_042249, C5167_043403, C5167_045655, C5167_045751, C5167_046733, C5167_047458
Mixed, incl. Glycoprotein, and ADP-ribosylation factor GTPase-activating protein AGD11/12/13: C5167_036528, C5167_017385, C5167_005930, C5167_022556, C5167_024140, C5167_010145, C5167_032003, C5167_011603, C5167_033544, C5167_032334, C5167_034498, C5167_033783, C5167_035041, C5167_035531, C5167_001041, C5167_000402, C5167_001607, C5167_001299, C5167_001931, C5167_003082, C5167_042400, C5167_045655, C5167_046733, C5167_047458
Mixed, incl. Glycoprotein, and ADP-ribosylation factor GTPase-activating protein AGD11/12/13: C5167_036528, C5167_017385, C5167_005930, C5167_022556, C5167_024140, C5167_010145, C5167_032003, C5167_011603, C5167_033544, C5167_032334, C5167_034498, C5167_001607, C5167_001299, C5167_001931, C5167_042400, C5167_045655, C5167_046733
ADP-ribosylation factor GTPase-activating protein AGD11/12/13, and Glycoprotein: C5167_036528, C5167_005930, C5167_022556, C5167_032003, C5167_011603, C5167_033544, C5167_001299, C5167_001931, C5167_042400, C5167_045655, C5167_046733
Adaptor protein Cbl, N-terminal domain superfamily, and Glycoprotein: C5167_022556, C5167_032003, C5167_001299, C5167_001931, C5167_046733
Mixed, incl. Mannan endo-1,4-beta-mannosidase activity, and beta-N-acetylglucosaminylglycopeptide beta-1,4-galactosyltransferase activity: C5167_038607, C5167_039629, C5167_016863, C5167_020893, C5167_020356, C5167_012242, C5167_013753, C5167_014396, C5167_006167, C5167_023063, C5167_013508, C5167_008261, C5167_008259, C5167_008604, C5167_010982, C5167_032794, C5167_032346, C5167_034395, C5167_034536, C5167_049277, C5167_049892, C5167_051184, C5167_043403, C5167_045751
Mixed, incl. PLAT/LH2 domain, and Auxin canalisation: C5167_038607, C5167_016863, C5167_020893, C5167_020356, C5167_013753, C5167_014396, C5167_008261, C5167_008259, C5167_010982, C5167_032794, C5167_032346, C5167_034395, C5167_049277, C5167_049892, C5167_043403, C5167_045751
Mixed, incl. Auxin efflux carrier, plant type, and Mannan endo-1,4-beta-mannosidase activity: C5167_016863, C5167_020356, C5167_013753, C5167_014396, C5167_034395, C5167_045751
Auxin canalisation, and Zinc finger protein 3-like: C5167_038607, C5167_010982, C5167_032794, C5167_032346, C5167_049277, C5167_049892
Mixed, incl. beta-N-acetylglucosaminylglycopeptide beta-1,4-galactosyltransferase activity, and FR47-like protein: C5167_039629, C5167_012242, C5167_006167, C5167_023063, C5167_013508, C5167_008604, C5167_034536, C5167_051184
Mixed, incl. Zinc finger, SIAH-type, and Cul4A-RING E3 ubiquitin ligase complex: C5167_038363, C5167_038659, C5167_039475, C5167_040086, C5167_019187, C5167_020294, C5167_013930, C5167_015365, C5167_005447, C5167_005500, C5167_023110, C5167_008766, C5167_009056, C5167_011056, C5167_034007, C5167_034110, C5167_048904, C5167_050988, C5167_051190, C5167_050982, C5167_001708, C5167_002857, C5167_002724, C5167_003418, C5167_042599, C5167_043658, C5167_043661, C5167_043656, C5167_043659, C5167_045484, C5167_045799, C5167_047550, C5167_047460, C5167_047548
Zinc finger, SIAH-type, and SGS domain: C5167_038363, C5167_019187, C5167_020294, C5167_015365, C5167_023110, C5167_008766, C5167_034007, C5167_048904, C5167_051190, C5167_001708, C5167_002857, C5167_002724, C5167_003418, C5167_045484, C5167_045799, C5167_047550, C5167_047548
Zinc finger, SIAH-type, and SGS domain: C5167_038363, C5167_019187, C5167_023110, C5167_008766, C5167_034007, C5167_051190, C5167_001708, C5167_003418, C5167_045484, C5167_045799, C5167_047548
SGS domain, and Zinc finger, SIAH-type: C5167_038363, C5167_023110, C5167_008766, C5167_045484, C5167_045799
